Carbon fixation in photosynthetic organisms - Phoxinus phoxinus (Eurasian minnow)
KEGG pathway pphx00710
Organism: Phoxinus phoxinus (Eurasian minnow)
Genes are placed on KEGG's reference pathway by orthology. The organism may not use every step.
Only part of this genome's gene assignments is listed here.
Class: Metabolism > Energy metabolism

Reactions
  D-Glyceraldehyde 3-phosphate <=> Glycerone phosphate (R01015, EC 5.3.1.1). Catalysed by triosephosphate isomerase (TIM): tpi1a (306986794), tpi1b (307005141).
  Oxaloacetate => (S)-Malate. (S)-Malate + NAD+ <=> Oxaloacetate + NADH + H+ (R00342, EC 1.1.1.37). Catalysed by malate dehydrogenase: mdh2 (306991658).
